L-lysine biosynthesis via DAP pathway in Catellatospora citrea

Class: Amino-acid biosynthesis. Proteins placed by automatic annotation (unreviewed entries).

Sub-pathway: (S)-tetrahydrodipicolinate from L-aspartate
Step 1 of 4: aspartate kinase (EC 2.7.2.4). Genes: Cci01nite_66180 (A0A8J3KT73)
  L-aspartate + ATP = 4-phospho-L-aspartate + ADP [RHEA:23776]
Step 2 of 4: aspartate-semialdehyde dehydrogenase (EC 1.2.1.11). Genes: asd_1 (Cci01nite_29450, A0A8J3K710), asd_2 (Cci01nite_66170, A0A8J3KQG1)
  L-aspartate 4-semialdehyde + phosphate + NADP(+) = 4-phospho-L-aspartate + NADPH + H(+) [RHEA:24284]
Step 3 of 4: 4-hydroxy-tetrahydrodipicolinate synthase (EC 4.3.3.7). Genes: dapA2 (Cci01nite_79230, A0A8J3KVS8), dapA (Cci01nite_59640, A0A8J3P1P9)
  L-aspartate 4-semialdehyde + pyruvate = (2S,4S)-4-hydroxy-2,3,4,5-tetrahydrodipicolinate + H2O + H(+) [RHEA:34171]
Step 4 of 4: 4-hydroxy-tetrahydrodipicolinate reductase (EC 1.17.1.8). Genes: dapB (Cci01nite_79340, A0A8J3KTE2)
  (S)-2,3,4,5-tetrahydrodipicolinate + NADP(+) + H2O = (2S,4S)-4-hydroxy-2,3,4,5-tetrahydrodipicolinate + NADPH + H(+) [RHEA:35331]
  (S)-2,3,4,5-tetrahydrodipicolinate + NAD(+) + H2O = (2S,4S)-4-hydroxy-2,3,4,5-tetrahydrodipicolinate + NADH + H(+) [RHEA:35323]

Sub-pathway: LL-2,6-diaminopimelate from (S)-tetrahydrodipicolinate (succinylase route)
Step 1 of 3: 2,3,4,5-tetrahydropyridine-2,6-dicarboxylate N-succinyltransferase (EC 2.3.1.117). Genes: dapD (Cci01nite_25430, A0A8J3KLH4)
  (S)-2,3,4,5-tetrahydrodipicolinate + succinyl-CoA + H2O = (S)-2-succinylamino-6-oxoheptanedioate + CoA [RHEA:17325]
Step 3 of 3: succinyl-diaminopimelate desuccinylase (EC 3.5.1.18). Genes: Cci01nite_14210 (A0A8J3NXH2)
  N-succinyl-(2S,6S)-2,6-diaminopimelate + H2O = (2S,6S)-2,6-diaminopimelate + succinate [RHEA:22608]

Sub-pathway: DL-2,6-diaminopimelate from LL-2,6-diaminopimelate
Step 1 of 1: diaminopimelate epimerase (EC 5.1.1.7). Genes: dapF (Cci01nite_31310, A0A8J3NZ76)
  (2S,6S)-2,6-diaminopimelate = meso-2,6-diaminopimelate [RHEA:15393]

Sub-pathway: L-lysine from DL-2,6-diaminopimelate
Step 1 of 1: diaminopimelate decarboxylase (EC 4.1.1.20). Genes: lysA_2 (Cci01nite_58340, A0A8J3KPD7)
  meso-2,6-diaminopimelate + H(+) = L-lysine + CO2 [RHEA:15101]
